Organism: Triticum aestivum
Source: MapMan bin assignment (PLAZA 5.0)

Genes assigned to this bin (3):
- LOC123061334 (carbamoyl-phosphate synthase large chain, chloroplastic)
- LOC123069957 (carbamoyl-phosphate synthase large chain, chloroplastic)
- LOC123078414 (carbamoyl-phosphate synthase large chain, chloroplastic)

MapMan bin: Nucleotide metabolism > pyrimidines > de novo biosynthesis > carbamoyl phosphate synthetase heterodimer > large subunit
Identifier: 6.2.1.1.1
Parent bin: Nucleotide metabolism > pyrimidines > de novo biosynthesis > carbamoyl phosphate synthetase heterodimer
